D-tagatose 6-phosphate degradation in Butyricicoccus pullicaecorum 1.2

Class: Carbohydrate metabolism. Proteins placed by automatic annotation (unreviewed entries).

Sub-pathway: D-glyceraldehyde 3-phosphate and glycerone phosphate from D-tagatose 6-phosphate
Step 1 of 2: tagatose-6-phosphate kinase (EC 2.7.1.144). Genes: HMPREF1526_02525 (R8VTA0), HMPREF1526_00178 (R8W469)
  D-tagatofuranose 6-phosphate + ATP = D-tagatofuranose 1,6-bisphosphate + ADP + H(+) [RHEA:12420]
